Transport reactions in Macaca mulatta (part 16 of 18)
Subsystem of 9544 (GEMsforTrophicLevels), a genome-scale metabolic model of Macaca mulatta. It holds 4028 reactions and 582 genes.

- desmosterol [endoplasmic reticulum] → desmosterol [cytosol]. Transport of Desmosterol, Endoplasmatic Reticulum, within Lipoproteins, no gene assigned. PMID 10998465.
- desmosterol [cytosol] → desmosterol [extracellular]. Transport of Desmosterol, Extracellular Space, within Lipoproteins, no gene assigned. PMID 10998465.
- 3-iodo-L-tyrosine [cytosol] + Na+ [extracellular] ⇌ Na+ [cytosol] + 3-iodo-L-tyrosine [extracellular]. Transport of 3-Iodo-L-Tyrosine, no gene assigned.
- 3,5-diiodo-L-tyrosine [cytosol] + Na+ [extracellular] ⇌ Na+ [cytosol] + 3,5-diiodo-L-tyrosine [extracellular]. Transport of 3, 5-Diiodo-L-Tyrosine, no gene assigned.
- 13-cis-retinoate [cytosol] ⇌ 13-cis-retinoate [extracellular]. Transport of 13-Cis-Retinoate, no gene assigned.
- 9-cis-retinoate [cytosol] ⇌ 9-cis-retinoate [extracellular]. Transport of 9-Cis-Retinoate, no gene assigned.
- 2,5-dihydroxybenzoate [cytosol] ⇌ 2,5-dihydroxybenzoate [extracellular]. 2, 5-Dihydroxybenzoate Diffusion, Cytosol, no gene assigned.
- formyl-N-acetyl-5-methoxykynurenamine [cytosol] ⇌ formyl-N-acetyl-5-methoxykynurenamine [extracellular]. Formyl-N-Acetyl-5-Methoxykynurenamine Diffusion, Cytosol, no gene assigned.
- peroxynitrite [cytosol] ⇌ peroxynitrite [extracellular]. Peroxynitrite Diffusion, Cytosol, no gene assigned. PMID 19267456.
- homocysteine-thiolactone [cytosol] ⇌ homocysteine-thiolactone [extracellular]. Transport of HomocysteineThiolactone, no gene assigned. PMID 22406444.
- ATP [cytosol] + gamma-glutamyl-cysteine [cytosol] + H2O [cytosol] → ADP [cytosol] + H+ [cytosol] + Pi [cytosol] + gamma-glutamyl-cysteine [extracellular]. Transport (ATP-Dependent) into Extracellular Space, no gene assigned. PMID 12897433.
- melatonin [cytosol] → melatonin [extracellular]. Melatonin Diffusion, Cytosol, no gene assigned. PMID 15649735.
- 6-hydroxymelatonin [cytosol] → 6-hydroxymelatonin [extracellular]. 6-Hydroxymelatonin Diffusion, Cytosol, no gene assigned.
- picolinic acid [cytosol] ⇌ picolinic acid [extracellular]. Assumed Passive Diffusion into Extracellular Space, no gene assigned.
- uroporphyrin I [cytosol] ⇌ uroporphyrin I [extracellular]. Assumed Passive Diffusion into Extracellular Space, no gene assigned.
- porphobilinogen [cytosol] ⇌ porphobilinogen [extracellular]. Assumed Passive Diffusion into Extracellular Space, no gene assigned.
- propane-1,2-diol [cytosol] ⇌ propane-1,2-diol [extracellular]. Assumed Passive Diffusion into Extracellular Space, no gene assigned.
- S-adenosylmethioninamine [cytosol] ⇌ S-adenosylmethioninamine [extracellular]. Assumed Passive Diffusion into Extracellular Space, no gene assigned. PMID 12031851.
- L-xylulose [cytosol] ⇌ L-xylulose [extracellular]. Assumed Passive Diffusion into Extracellular Space, no gene assigned.
- D-xylulose [cytosol] ⇌ D-xylulose [extracellular]. Assumed Passive Diffusion into Extracellular Space, no gene assigned.
- D-gluconic acid [cytosol] ⇌ D-gluconic acid [extracellular]. Assumed Passive Diffusion into Extracellular Space, no gene assigned.
- malonic-dialdehyde [cytosol] ⇌ malonic-dialdehyde [extracellular]. Assumed Passive Diffusion into Extracellular Space, no gene assigned. PMID 7132582.
- Methanethiol [cytosol] ⇌ Methanethiol [extracellular]. Assumed Passive Diffusion into Extracellular Space, no gene assigned.
- imidazole-4-acetate [extracellular] ⇌ imidazole-4-acetate [cytosol]. Assumed Passive Diffusion into Extracellular Space, no gene assigned.
- sphinganine [extracellular] ⇌ sphinganine [cytosol]. Passive Diffusion into Extracellular Space, no gene assigned. PMID 16009329, 25133174.
- sphinganine [cytosol] ⇌ sphinganine [endoplasmic reticulum]. HMR_8737, no gene assigned.
- sphinganine [cytosol] ⇌ sphinganine [nucleus]. Sphinganine Intracellular Transport, no gene assigned.
- sphinganine [cytosol] ⇌ sphinganine [Golgi apparatus]. Sphinganine Intracellular Transport, no gene assigned.
- 2-arachidonoylglycerol [cytosol] ⇌ 2-arachidonoylglycerol [extracellular]. Assumed Passive Diffusion into Extracellular Space, no gene assigned. PMID 16808043, 25817877.
- 12,13-hydroxyoctadec-9(z)-enoate [cytosol] + ATP [cytosol] + H2O [cytosol] → ADP [cytosol] + H+ [cytosol] + Pi [cytosol] + 12,13-hydroxyoctadec-9(z)-enoate [extracellular]. Transport (ATP-Dependent) into Extracellular Space, no gene assigned. PMID 9831619, 5555776, 23104810.
- 9,10-hydroxyoctadec-12(Z)-enoate [cytosol] + ATP [cytosol] + H2O [cytosol] → ADP [cytosol] + H+ [cytosol] + Pi [cytosol] + 9,10-hydroxyoctadec-12(Z)-enoate [extracellular]. Transport (ATP-Dependent) into Extracellular Space, no gene assigned. PMID 9831619, 5555776, 23104810.
- fructose-1,6-bisphosphate [cytosol] ⇌ fructose-1,6-bisphosphate [extracellular]. Transport to Extracellular Space, no gene assigned.
- cocaine [extracellular] ⇌ cocaine [cytosol]. Transport of Cocaine, no gene assigned.
- cocaine [cytosol] ⇌ cocaine [endoplasmic reticulum]. Transport of Cocaine, Endoplasmic Reticulum, no gene assigned.
- 5-amino-2-oxopentanoic acid [peroxisome] ⇌ 5-amino-2-oxopentanoic acid [cytosol]. Transport of 5-Amino-2-Oxopentanoic Acid, Peroxisome, no gene assigned.
- 5-amino-2-oxopentanoic acid [cytosol] ⇌ 5-amino-2-oxopentanoic acid [extracellular]. Transport of 5-Amino-2-Oxopentanoic Acid, Extracellular, no gene assigned.
- lanosterol [endoplasmic reticulum] → lanosterol [cytosol]. Transport of Lanosterol, Endoplasmic Reticulum, no gene assigned.
- lanosterol [cytosol] → lanosterol [extracellular]. Transport of Lanosterol, no gene assigned. PMID 10998465.
- Dopamine 4-O-Sulphate [cytosol] → Dopamine 4-O-Sulphate [extracellular]. Dopamine 4-0-Sulfate Transport (Diffusion), no gene assigned. PMID 23826355.
- ATP [cytosol] + H2O [cytosol] + Dopamine-4-O-Glucuronide [cytosol] → ADP [cytosol] + H+ [cytosol] + Pi [cytosol] + Dopamine-4-O-Glucuronide [extracellular]. Dopamine 4-O-Glucuronide Transport (EC 3.6.3.44), encoded by ABCC1.
- ATP [cytosol] + H2O [cytosol] + Dopamine-3-O-Glucuronide [cytosol] → ADP [cytosol] + H+ [cytosol] + Pi [cytosol] + Dopamine-3-O-Glucuronide [extracellular]. Dopamine 3-O-Glucuronide Transport (EC 3.6.3.44), encoded by ABCC1. PMID 8640791.
- 5-S-glutathionyl-L-dopa [cytosol] + ATP [cytosol] + H2O [cytosol] → ADP [cytosol] + H+ [cytosol] + Pi [cytosol] + 5-S-glutathionyl-L-dopa [extracellular]. Transport of 5-S-Glutathionyl-L-Dopa (EC 3.6.3.44), encoded by ABCC1 or RALBP1. PMID 9164836.
- 5-S-cysteinyldopa [cytosol] ⇌ 5-S-cysteinyldopa [extracellular]. Transport of 5-S-Cysteinyldopa, no gene assigned.
- ATP [cytosol] + H2O [cytosol] + 4-S-Glutathionyl-5,6-Dihydroxyindoline [cytosol] → ADP [cytosol] + H+ [cytosol] + Pi [cytosol] + 4-S-Glutathionyl-5,6-Dihydroxyindoline [extracellular]. Transport of 4-S-Glutathionyl-5, 6-Dihydroxyindoline, no gene assigned.
- 5-S-Cysteinyldopamine [cytosol] ⇌ 5-S-Cysteinyldopamine [extracellular]. Transport of 5-S-Cysteinyldopamine, no gene assigned.
- 5-S-glutathionyl-dopamine [cytosol] + ATP [cytosol] + H2O [cytosol] → ADP [cytosol] + H+ [cytosol] + Pi [cytosol] + 5-S-glutathionyl-dopamine [extracellular]. Transport of 5-S-Glutathionyl-Dopamine (EC 3.6.3.44), encoded by ABCC1 or RALBP1.
- 6,7-dihydroxy-1,2,3,4-tetrahydroisoquinoline [cytosol] ⇌ 6,7-dihydroxy-1,2,3,4-tetrahydroisoquinoline [extracellular]. Transport of 6, 7-Dihydroxy-1, 2, 3, 4-Tetrahydroisoquinoline, no gene assigned. PMID 8420138.
- 1,2-dehydrosalsolinol [cytosol] ⇌ 1,2-dehydrosalsolinol [extracellular]. Transport of 6, 7-Dihydroxy-1, 2, 3, 4-Tetrahydroisoquinoline, no gene assigned. PMID 8420138.
- GA1 [extracellular] → GA1 [lysosome]. Ganglioside Ga1 (Asialo Gm1) Endocytosis, no gene assigned.
- GM1alpha [extracellular] → GM1alpha [lysosome]. Ganglioside Gm1A Endocytosis, no gene assigned.
- GM2alpha [extracellular] → GM2alpha [lysosome]. Ganglioside Gm2A Endocytosis, no gene assigned.
- Galactosyl Glucosyl Ceramide [extracellular] → Galactosyl Glucosyl Ceramide [Golgi apparatus]. Lactosylceramide Endocytosis, no gene assigned.
- Galactosyl Glucosyl Ceramide [extracellular] → Galactosyl Glucosyl Ceramide [lysosome]. Lactosylceramide Endocytosis, no gene assigned.
- GD3 [extracellular] → GD3 [Golgi apparatus]. Ganglioside Gd3 Endocytosis, no gene assigned.
- GD3 [extracellular] → GD3 [lysosome]. Ganglioside Gd3 Endocytosis, no gene assigned.
- GD3 [lysosome] → GD3 [cytosol]. Transport of Gd3, Lysosomal, no gene assigned.
- GD3 [cytosol] → GD3 [mitochondria]. Transport of Gd3, Mitochondrial, no gene assigned.
- Ganglioside Gm1 [extracellular] → Ganglioside Gm1 [Golgi apparatus]. Ganglioside Gm1 Endocytosis, no gene assigned.
- Ganglioside Gm1 [extracellular] → Ganglioside Gm1 [lysosome]. Ganglioside Gm1 Endocytosis, no gene assigned.
- GM2 [extracellular] → GM2 [Golgi apparatus]. Ganglioside Gm2 Endocytosis, no gene assigned.
- GM2 [extracellular] → GM2 [lysosome]. Ganglioside Gm2 Endocytosis, no gene assigned.
- NH4+ [cytosol] ⇌ NH4+ [endoplasmic reticulum]. Ammonia Er Transport, Diffusion, no gene assigned.
- 19-hydroxytestosterone [cytosol] ⇌ 19-hydroxytestosterone [endoplasmic reticulum]. Omega Hydroxy Testosterone Transport, no gene assigned.
- UDP-galactose [cytosol] → UDP-galactose [nucleus]. UDPgalactose Transport (Nuclear), no gene assigned.
- UDP-galactose [cytosol] → UDP-galactose [endoplasmic reticulum]. UDPgalactose Transport, Endoplasmatic Reticulum, no gene assigned.
- (9Z,12Z,15Z,18Z)-tetracosatetraenoyl-CoA [cytosol] ⇌ (9Z,12Z,15Z,18Z)-tetracosatetraenoyl-CoA [mitochondria]. Fatty Acid Intracellular Transport, Mitochondrial, no gene assigned.
- (6Z,9Z,12Z,15Z,18Z)-tetracosapentaenoyl-CoA [cytosol] ⇌ (6Z,9Z,12Z,15Z,18Z)-tetracosapentaenoyl-CoA [mitochondria]. Fatty Acid Intracellular Transport, Mitochondrial, no gene assigned.
- (9Z,12Z,15Z,18Z,21Z)-tetracosapentaenoyl-CoA [cytosol] ⇌ (9Z,12Z,15Z,18Z,21Z)-tetracosapentaenoyl-CoA [mitochondria]. Fatty Acid Intracellular Transport, Mitochondrial, no gene assigned.
- Phytoceramide [cytosol] → Phytoceramide [Golgi apparatus]. Phytoceramide Transport, Golgi Apparatus, no gene assigned.
- Phytoceramide [cytosol] → Phytoceramide [endoplasmic reticulum]. Phytoceramide Transport, Endoplasmatic Reticulum, no gene assigned.
- sphingosine [cytosol] ⇌ sphingosine [nucleus]. Sphingosine Intracellular Transport, no gene assigned.
- sphingosine [cytosol] ⇌ sphingosine [Golgi apparatus]. Sphingosine Intracellular Transport, no gene assigned.
- dihydroceramide pool [cytosol] → dihydroceramide pool [Golgi apparatus]. Dihydroceramide Transport, Golgi Apparatus, no gene assigned.
- dihydroceramide pool [cytosol] → dihydroceramide pool [endoplasmic reticulum]. Dihydroceramide Transport, Endoplasmatic Reticulum, no gene assigned.
- phytosphingosine [Golgi apparatus] → phytosphingosine [cytosol]. Phytosphingosine Transport, from Golgi to Cytosol (Flippase?), no gene assigned.
- phytosphingosine [endoplasmic reticulum] → phytosphingosine [cytosol]. Phytosphingosine Transport, from Er to Cytosol (Flippase?), no gene assigned.
- 3,4-Dihydroxyphenylethanol [extracellular] ⇌ 3,4-Dihydroxyphenylethanol [cytosol]. Transport of 3, 4-Dihydroxyphenylethanol via Passive Diffusion, no gene assigned.
- D-galactosyl-N-acylsphingosine [cytosol] ⇌ D-galactosyl-N-acylsphingosine [endoplasmic reticulum]. Galactocerebroside Intracellular Transport, no gene assigned.
- D-galactosyl-N-acylsphingosine [cytosol] ⇌ D-galactosyl-N-acylsphingosine [nucleus]. Galactocerebroside Intracellular Transport, no gene assigned.
- ceramide pool [cytosol] ⇌ ceramide pool [nucleus]. Ceramide Transport Protei, no gene assigned.
- GD1a [Golgi apparatus] → GD1a [cytosol]. Transport of Gd1A, no gene assigned.
- GD1a [cytosol] → GD1a [nucleus]. Transport of Gd1A, no gene assigned.
- ADP [Golgi apparatus] + ATP [cytosol] → ADP [cytosol] + ATP [Golgi apparatus]. ADP/ATP Transporter, Golgi, no gene assigned.
- GD1b [cytosol] ⇌ GD1b [lysosome]. Transport of Gd1B, no gene assigned.
- PAP [lysosome] → PAP [cytosol]. Adenosine 3', 5'-Bisphosphate Lysosome Transport, no gene assigned.
- ATP [cytosol] + H2O [cytosol] + Cholic acid-24glucuronide, CA-24G [cytosol] → ADP [cytosol] + H+ [cytosol] + Pi [cytosol] + Cholic acid-24glucuronide, CA-24G [extracellular]. Glucuronidated bile acid excretion (CA-24G), encoded by ABCC3 or ABCC2. PMID 10529008, 25210150.
- Cholic acid-24glucuronide, CA-24G [cytosol] ⇌ Cholic acid-24glucuronide, CA-24G [endoplasmic reticulum]. Glucuronidated Compound Transport (CA-24G), no gene assigned.
- ATP [cytosol] + H2O [cytosol] + Chenodeoxycholic acid-24glucuronide, CDCA-24G [cytosol] → ADP [cytosol] + H+ [cytosol] + Pi [cytosol] + Chenodeoxycholic acid-24glucuronide, CDCA-24G [extracellular]. Glucuronidated bile acid excretion (CDCA-24G), encoded by ABCC3 or ABCB11 or ABCC2. PMID 10529008, 25210150.
- Chenodeoxycholic acid-24glucuronide, CDCA-24G [cytosol] ⇌ Chenodeoxycholic acid-24glucuronide, CDCA-24G [endoplasmic reticulum]. Glucuronidated Compound Transport (CDCA-24G), no gene assigned.
- ATP [cytosol] + H2O [cytosol] + Chenodeoxycholic acid-3glucuronide, CDCA-3G [cytosol] → ADP [cytosol] + H+ [cytosol] + Pi [cytosol] + Chenodeoxycholic acid-3glucuronide, CDCA-3G [extracellular]. Glucuronidated bile acid excretion (CDCA-3G), encoded by ABCC3 or ABCB11 or ABCC2. PMID 10529008, 25210150.
- Chenodeoxycholic acid-3glucuronide, CDCA-3G [cytosol] ⇌ Chenodeoxycholic acid-3glucuronide, CDCA-3G [endoplasmic reticulum]. Glucuronidated Compound Transport (CDCA-3G), no gene assigned.
- ATP [cytosol] + H2O [cytosol] + Deoxycholic acid-24glucuronide, CDA-24G [cytosol] → ADP [cytosol] + H+ [cytosol] + Pi [cytosol] + Deoxycholic acid-24glucuronide, CDA-24G [extracellular]. Glucuronidated bile acid excretion (DCA-24g), encoded by ABCC3 or ABCB11 or ABCC2. PMID 10529008, 25210150.
- Deoxycholic acid-24glucuronide, CDA-24G [cytosol] ⇌ Deoxycholic acid-24glucuronide, CDA-24G [endoplasmic reticulum]. Glucuronidated Compound Transport (DCA-24g), no gene assigned.
- ATP [cytosol] + H2O [cytosol] + Deoxycholic acid-3glucuronide, CDA-3G [cytosol] → ADP [cytosol] + H+ [cytosol] + Pi [cytosol] + Deoxycholic acid-3glucuronide, CDA-3G [extracellular]. Glucuronidated bile acid excretion (DCA-3G), encoded by ABCC3 or ABCB11 or ABCC2. PMID 10529008, 25210150.
- Deoxycholic acid-3glucuronide, CDA-3G [cytosol] ⇌ Deoxycholic acid-3glucuronide, CDA-3G [endoplasmic reticulum]. Glucuronidated Compound Transport (DCA-3G), no gene assigned.
- ATP [cytosol] + H2O [cytosol] + Hyocholic acid-24glucuronide, HCA-24G [cytosol] → ADP [cytosol] + H+ [cytosol] + Pi [cytosol] + Hyocholic acid-24glucuronide, HCA-24G [extracellular]. Glucuronidated bile acid excretion (HCA-24G), encoded by ABCC3 or ABCB11 or ABCC2. PMID 10529008, 25210150.
- Hyocholic acid-24glucuronide, HCA-24G [cytosol] ⇌ Hyocholic acid-24glucuronide, HCA-24G [endoplasmic reticulum]. Glucuronidated Compound Transport (HCA-24G), no gene assigned.
- ATP [cytosol] + H2O [cytosol] + Hyocholic acid-6glucuronide, HCA-6G [cytosol] → ADP [cytosol] + H+ [cytosol] + Pi [cytosol] + Hyocholic acid-6glucuronide, HCA-6G [extracellular]. Glucuronidated bile acid excretion (HCA-6G), encoded by ABCC3 or ABCB11 or ABCC2. PMID 10529008, 25210150.
- Hyocholic acid-6glucuronide, HCA-6G [cytosol] ⇌ Hyocholic acid-6glucuronide, HCA-6G [endoplasmic reticulum]. Glucuronidated Compound Transport (HCA-6G), no gene assigned.
- ATP [cytosol] + H2O [cytosol] + Hyodeoxycholic acid-24glucuronide, HDCA-24G [cytosol] → ADP [cytosol] + H+ [cytosol] + Pi [cytosol] + Hyodeoxycholic acid-24glucuronide, HDCA-24G [extracellular]. Glucuronidated bile acid excretion (HDCA-24G), encoded by ABCC3 or ABCB11 or ABCC2. PMID 10529008, 25210150.
- Hyodeoxycholic acid-24glucuronide, HDCA-24G [cytosol] ⇌ Hyodeoxycholic acid-24glucuronide, HDCA-24G [endoplasmic reticulum]. Glucuronidated Compound Transport (HDCA-24G), no gene assigned.
- ATP [cytosol] + H2O [cytosol] + Hyodeoxycholic acid-6glucuronide, HDCA-6G [cytosol] → ADP [cytosol] + H+ [cytosol] + Pi [cytosol] + Hyodeoxycholic acid-6glucuronide, HDCA-6G [extracellular]. Glucuronidated bile acid excretion (HDCA-6G), encoded by ABCC3 or ABCB11 or ABCC2. PMID 10529008, 25210150.
- Hyodeoxycholic acid-6glucuronide, HDCA-6G [cytosol] ⇌ Hyodeoxycholic acid-6glucuronide, HDCA-6G [endoplasmic reticulum]. Glucuronidated Compound Transport (HDCA-6G), no gene assigned.
- ATP [cytosol] + H2O [cytosol] + Lithocholic acid-24glucuronide, CDCA-24G [cytosol] → ADP [cytosol] + H+ [cytosol] + Pi [cytosol] + Lithocholic acid-24glucuronide, CDCA-24G [extracellular]. Glucuronidated bile acid excretion (LCA-24G), encoded by ABCC3 or ABCB11 or ABCC2. PMID 10529008, 25210150.
- Lithocholic acid-24glucuronide, CDCA-24G [cytosol] ⇌ Lithocholic acid-24glucuronide, CDCA-24G [endoplasmic reticulum]. Glucuronidated Compound Transport (LCA-24G), no gene assigned.
- ATP [cytosol] + H2O [cytosol] + Lithocholic acid-3glucuronide, CDCA-3G [cytosol] → ADP [cytosol] + H+ [cytosol] + Pi [cytosol] + Lithocholic acid-3glucuronide, CDCA-3G [extracellular]. Glucuronidated bile acid excretion (LCA-3G), encoded by ABCC3 or ABCB11 or ABCC2. PMID 10529008, 25210150.
- Lithocholic acid-3glucuronide, CDCA-3G [cytosol] ⇌ Lithocholic acid-3glucuronide, CDCA-3G [endoplasmic reticulum]. Glucuronidated Compound Transport (LCA-3G), no gene assigned.
- hyodeoxycholate [cytosol] ⇌ hyodeoxycholate [endoplasmic reticulum]. Bile salt transport (hyodeoxycholic acid), no gene assigned. PMID 15975683.
- 1-alpha,25-dihydroxyvitamin D2 [mitochondria] ⇌ 1-alpha,25-dihydroxyvitamin D2 [cytosol]. 1A25HVITD2tm, no gene assigned.
- 1-alpha,25-dihydroxyvitamin D2 [cytosol] ⇌ 1-alpha,25-dihydroxyvitamin D2 [extracellular]. 1A25HVITD2t, no gene assigned.
- D-glucurono-6,3-lactone [cytosol] ⇌ D-glucurono-6,3-lactone [mitochondria]. GLACtm, no gene assigned.
- H+ [inner mitochondria] + Pi [inner mitochondria] → H+ [mitochondria] + Pi [mitochondria]. PIt2mi, encoded by SLC25A3.
- H+ [inner mitochondria] → H+ [mitochondria]. Htmi, encoded by UCP2 or SLC25A14 or UCP1 or SLC25A27 or UCP3.
- biomass [cytosol] → biomass [extracellular]. HMR_10023, no gene assigned.
- acyl-CoA pool [cytosol] ⇌ acyl-CoA pool [peroxisome]. acyl-CoA pool transport (Cytosol to Peroxisome), no gene assigned.
- TAG-chylomicron pool [cytosol] → TAG-chylomicron pool [extracellular]. TAG-chylomicron pool transport (Cytosol to Extracellular), no gene assigned.
- TAG-chylomicron pool [cytosol] ⇌ TAG-chylomicron pool [lysosome]. TAG-chylomicron pool transport (Cytosol to Lysosome), no gene assigned.
- 1,2-diacylglycerol-LD-PC pool [cytosol] ⇌ 1,2-diacylglycerol-LD-PC pool [Golgi apparatus]. 1,2-diacylglycerol-LD-PC pool transport(Cytosol to Golgi apparatus), no gene assigned.
- 1,2-diacylglycerol-LD-PC pool [cytosol] ⇌ 1,2-diacylglycerol-LD-PC pool [nucleus]. 1,2-diacylglycerol-LD-PC pool transport(Cytosol to Nucleus), no gene assigned.
- 1,2-diacylglycerol-LD-PC pool [cytosol] → 1,2-diacylglycerol-LD-PC pool [extracellular]. 1,2-diacylglycerol-LD-PC pool transport(Cytosol to, no gene assigned.
- 1,2-diacylglycerol-LD-PI pool [cytosol] ⇌ 1,2-diacylglycerol-LD-PI pool [nucleus]. 1,2-diacylglycerol-LD-PI pool transport(Cytosol to Extracellular), no gene assigned.
- CDP-diacylglycerol-CL pool [cytosol] ⇌ CDP-diacylglycerol-CL pool [mitochondria]. CDP-diacylglycerol-CL pool transport(Cytosol to Mitochondria), no gene assigned.
- fatty acid-chylomicron pool [cytosol] → fatty acid-chylomicron pool [extracellular]. fatty acid-chylomicron pool transport(Cytosol to Extracellular), no gene assigned.
- fatty acid-VLDL pool [cytosol] → fatty acid-VLDL pool [extracellular]. fatty acid-VLDL pool transport(Cytosol to Extracellular), no gene assigned.
- phosphatidate-LD-PI pool [cytosol] ⇌ phosphatidate-LD-PI pool [mitochondria]. phosphatidate-LD-PI pool transport(Cytosol to Mitochondria), no gene assigned.
- phosphatidate-LD-PI pool [cytosol] ⇌ phosphatidate-LD-PI pool [endoplasmic reticulum]. phosphatidate-LD-PI pool transport(Cytosol to Endoplasmic reticulum), no gene assigned.
- phosphatidate-LD-PI pool [cytosol] ⇌ phosphatidate-LD-PI pool [Golgi apparatus]. phosphatidate-LD-PI pool transport (Cytosol to Golgi apparatus), no gene assigned.
- phosphatidate-LD-PS pool [cytosol] ⇌ phosphatidate-LD-PS pool [endoplasmic reticulum]. phosphatidate-LD-PS pool transport (Cytosol to Endoplasmic reticulum), no gene assigned.
- phosphatidate-LD-PS pool [cytosol] ⇌ phosphatidate-LD-PS pool [Golgi apparatus]. phosphatidate-LD-PS pool transport (Cytosol to Golgi apparatus), no gene assigned.
- [protein] [cytosol] ⇌ [protein] [endoplasmic reticulum]. protein transport (Cytosol to Endoplasmic reticulum), no gene assigned.
- N-formyl-L-glutamate [cytosol] → N-formyl-L-glutamate [extracellular]. N-formyl-L-glutamate transport (Cytosol to Extracellular), no gene assigned.
- ATP [cytosol] + H2O [cytosol] + alpha-muricholic acid [cytosol] → ADP [cytosol] + H+ [cytosol] + Pi [cytosol] + alpha-muricholic acid [extracellular]. HMR_10073, encoded by ABCC3 or ABCB11. PMID 2018466, 6861760.
- ATP [cytosol] + H2O [cytosol] + beta-muricholic acid [cytosol] → ADP [cytosol] + H+ [cytosol] + Pi [cytosol] + beta-muricholic acid [extracellular]. HMR_10075, encoded by ABCC3 or ABCB11. PMID 2018466, 6861760.
- ATP [cytosol] + H2O [cytosol] + tauro-alpha-muricholic acid [cytosol] → ADP [cytosol] + H+ [cytosol] + Pi [cytosol] + tauro-alpha-muricholic acid [extracellular]. HMR_10079, encoded by ABCC3 or ABCB11. PMID 17404808, 19498215.
- ATP [cytosol] + H2O [cytosol] + taurodehydrocholic acid [cytosol] → ADP [cytosol] + H+ [cytosol] + Pi [cytosol] + taurodehydrocholic acid [extracellular]. HMR_10100, encoded by ABCC3 or ABCB11. PMID 17404808, 19498215.
- ATP [cytosol] + H2O [cytosol] + taurohyocholic acid [cytosol] → ADP [cytosol] + H+ [cytosol] + Pi [cytosol] + taurohyocholic acid [extracellular]. HMR_10101, encoded by ABCC3 or ABCB11. PMID 17404808, 19498215.
- ATP [cytosol] + H2O [cytosol] + glycohyocholic acid [cytosol] → ADP [cytosol] + H+ [cytosol] + Pi [cytosol] + glycohyocholic acid [extracellular]. HMR_10102, encoded by ABCC3 or ABCB11. PMID 17404808, 19498215.
- ATP [cytosol] + H2O [cytosol] + murideoxycholic acid [cytosol] → ADP [cytosol] + H+ [cytosol] + Pi [cytosol] + murideoxycholic acid [extracellular]. HMR_10104, encoded by ABCC3 or ABCB11. PMID 17404808, 19498215.
- ATP [cytosol] + H2O [cytosol] + glycodehydrocholic acid [cytosol] → ADP [cytosol] + H+ [cytosol] + Pi [cytosol] + glycodehydrocholic acid [extracellular]. HMR_10109, encoded by ABCC3 or ABCB11. PMID 17404808, 19498215.
- ATP [cytosol] + H2O [cytosol] + tauro-beta-muricholic acid [cytosol] → ADP [cytosol] + H+ [cytosol] + Pi [cytosol] + tauro-beta-muricholic acid [extracellular]. HMR_10115, encoded by ABCC3 or ABCB11. PMID 17404808, 19498215.
- ATP [cytosol] + H2O [cytosol] + tauro-omega-muricholic acid [cytosol] → ADP [cytosol] + H+ [cytosol] + Pi [cytosol] + tauro-omega-muricholic acid [extracellular]. HMR_10117, encoded by ABCC3 or ABCB11. PMID 17404808, 19498215.
- ATP [cytosol] + H2O [cytosol] + glycohyodeoxycholic acid [cytosol] → ADP [cytosol] + H+ [cytosol] + Pi [cytosol] + glycohyodeoxycholic acid [extracellular]. HMR_10126, encoded by ABCC3 or ABCB11. PMID 17404808, 19498215.
- activation-ppara [nucleus] → activation-ppara [cytosol]. HMR_0025, encoded by SLC27A1 or HMGCS1 or NPAS2 or TIAM2 or TNFRSF21 or TXNRD1 or ME1 or TRIB3 or LOC712661 or RGL1 or G0S2 or SULT2A1. PMID 12505311, 14999402, 19710929, 17604218, 16476485, 18288277, 16503871, 10529898, 11330046.
- activation-ppara [cytosol] → activation-ppara [endoplasmic reticulum]. HMR_0026, encoded by HMGCR or CYP7A1 or FADS1 or CYP4A45 or CYP1A1 or CYP4A11 or FDFT1. PMID 12505311, 14999402, 19710929, 17604218, 16476485, 18288277, 16503871, 10529898, 11330046.
- activation-ppara [cytosol] → activation-ppara [mitochondria]. HMR_0027, encoded by CPT1A or ALAS1 or ACADM or CPT2 or ACSL1 or HMGCS2. PMID 12505311, 14999402, 19710929, 17604218, 16476485, 18288277, 16503871, 10529898, 11330046.
- activation-ppara [cytosol] → activation-ppara [peroxisome]. HMR_0028, encoded by ACOX1 or PEX11A. PMID 12505311, 14999402, 19710929, 17604218, 16476485, 18288277, 16503871, 10529898, 11330046.
- activation-ppara [cytosol] → activation-ppara [extracellular]. HMR_0029, encoded by ANGPTL4 or APOA2 or AGT or ENSMMUG00000010788 or CCN2 or ABCA1 or CD36 or APOA1 or APOA5. PMID 12505311, 14999402, 19710929, 17604218, 16476485, 18288277, 16503871, 10529898, 11330046.
- activation-ppara [cytosol] → activation-ppara [nucleus]. HMR_0030, encoded by SLC27A1 or FADS2 or UGT2B4 or PDIA2 or ANGPTL4 or DGAT1 or CPT1A or APOA2 or LPL or GPD1 or ACADM or CPT2 or MTTP or ACACA or PLTP or ENSMMUG00000010788 or ACSL1 or FASN or FADS1 or LOC712661 or SLC27A4 or ACOX1 or LOC709234 or PLIN1 or CYP4A45 or CBX1 or ABCA1 or PDK4 or HMGCS2 or SREBF1 or CYP4A11 or FABP1 or CD36 or APOA1 or PEX11A or EHHADH or PNPLA2 or SULT2A1 or APOA5 or SCD or CIDEA. PMID 12505311, 14999402, 19710929, 17604218, 16476485, 18288277, 16503871, 10529898, 11330046.
- Ca2+ [cytosol] + 4 Li+ [extracellular] → Ca2+ [extracellular] + 4 Li+ [cytosol]. HMR_9580, encoded by SLC8B1.
- Ca2+ [extracellular] + 4 Na+ [cytosol] + NH4+ [extracellular] ⇌ Ca2+ [cytosol] + 4 Na+ [extracellular] + NH4+ [cytosol]. Na+/Ca2+-NH4+ Antiport, encoded by SLC24A2 or SLC24A1. PMID 10484410, 10662833, 11294880, 12379639, 14770312, 9478004.
- ATP [cytosol] + 2 Ca2+ [cytosol] + H2O [cytosol] → ADP [cytosol] + 2 Ca2+ [extracellular] + H+ [cytosol] + Pi [cytosol]. HMR_7629 (EC 3.6.3.8), encoded by ATP2A2 or ENSMMUG00000005137 or ATP2A3 or ATP2B3 or ATP2C2 or ATP2B2 or ATP2B4 or ATP2B1 or SH2B1.
- Ca2+ [cytosol] + H+ [extracellular] + homocarnosine [cytosol] ⇌ Ca2+ [extracellular] + H+ [cytosol] + homocarnosine [extracellular]. Transport of Homocarnosine, no gene assigned. PMID 24514908.
- Ca2+ [extracellular] ⇌ Ca2+ [cytosol]. Calcium (Ca+2) Transport via Diffusion (Extracellular to Cytosol) (EC 3.6.3.8), no gene assigned. PMID 21749716.
- Ca2+ [cytosol] + 3 Na+ [extracellular] → Ca2+ [extracellular] + 3 Na+ [cytosol]. HMR_7630, encoded by SLC8A2 or SLC8A1 or SLC8A3.
- Ca2+ [cytosol] + K+ [cytosol] + 4 Na+ [extracellular] → Ca2+ [extracellular] + K+ [extracellular] + 4 Na+ [cytosol]. HMR_7631, encoded by SLC24A3 or SLC24A4 or SLC24A5 or SLC24A2 or SLC24A1.
- Ca2+ [cytosol] + 4 Na+ [extracellular] + NH3 [cytosol] → Ca2+ [extracellular] + 4 Na+ [cytosol] + NH3 [extracellular]. HMR_7632, encoded by SLC24A2 or SLC24A1.
- ATP [cytosol] + Ca2+ [cytosol] + H2O [cytosol] → ADP [cytosol] + Ca2+ [extracellular] + H+ [extracellular] + Pi [cytosol]. Ca ATPase (EC 3.6.3.6), encoded by ATP2B3 or ATP2B2 or ATP2B4 or ATP2B1. PMID 7876199, 8396145.
- guanidine [cytosol] ⇌ guanidine [extracellular]. HMR 9581, encoded by SLC22A3 or SLC22A1.
- guanidine [extracellular] + H+ [extracellular] → guanidine [cytosol] + H+ [cytosol]. HMR 9582, encoded by SLC47A1 or SLC47A2.
- metformin [cytosol] ⇌ metformin [extracellular]. HMR 9583, encoded by SLC22A2 or SLC22A1.
- H+ [extracellular] + metformin [extracellular] → H+ [cytosol] + metformin [cytosol]. HMR 9584, encoded by SLC47A1 or SLC47A2.
- cholesterol [cytosol] ⇌ cholesterol [extracellular]. HMR_0018, encoded by NPC1L1.
- cholesterol-ester pool [extracellular] → cholesterol-ester pool [lysosome]. HMR 0019, encoded by SCARB1.
- cholesterol-ester pool [lysosome] → cholesterol-ester pool [endoplasmic reticulum]. HMR 3597, no gene assigned.
- cholesterol-ester pool [cytosol] ⇌ cholesterol-ester pool [endoplasmic reticulum]. HMR 0020, no gene assigned.
- glycerol [cytosol] ⇌ glycerol [extracellular]. HMR_0444, encoded by AQP7 or AQP3. PMID 9124577.
- glycerol [extracellular] + H2O [extracellular] ⇌ glycerol [cytosol] + H2O [cytosol]. Water And Glycerol Transport by Aqp, encoded by AQP7 or AQP3 or AQP9 or AQP10.
- glycerol [cytosol] ⇌ glycerol [mitochondria]. HMR_0446, no gene assigned. PMID 9124577.
- ATP [cytosol] + H2O [cytosol] + PE-LD pool [cytosol] → ADP [cytosol] + H+ [cytosol] + PE-LD pool [extracellular] + Pi [cytosol]. HMR 0469, no gene assigned. PMID 12663868, 16622704, 17404808.
- ATP [cytosol] + H2O [cytosol] + PE-LD pool [extracellular] → ADP [cytosol] + H+ [cytosol] + PE-LD pool [cytosol] + Pi [cytosol]. Phosphatidylethanolamine Flippase (EC 3.6.3.1), encoded by ENSMMUG00000010788 or ATP8A1 or ATP10A. PMID 10198212, 10856717, 11353404.
- PE-LD pool [cytosol] ⇌ PE-LD pool [mitochondria]. HMR_8528, no gene assigned.
- PE-LD pool [cytosol] ⇌ PE-LD pool [Golgi apparatus]. HMR_8527, no gene assigned.
- ATP [cytosol] + H2O [cytosol] + PE-LD pool [cytosol] → ADP [cytosol] + H+ [cytosol] + PE-LD pool [mitochondria] + Pi [cytosol]. Phosphatidylethanolamine Flippase (EC 3.6.3.1), encoded by ATP8A1 or ATP10A. PMID 10198212, 10856717, 11353404.
- PE-LD pool [extracellular] ⇌ PE-LD pool [cytosol]. Phosphatidylethanolamine Transport (EC 2.3.1.12), no gene assigned. PMID 11591435, 12814641, 15599942, 1679347, 7487879, 8188243.
- ATP [endoplasmic reticulum] + cholesterol [endoplasmic reticulum] + H2O [endoplasmic reticulum] → ADP [endoplasmic reticulum] + cholesterol [cytosol] + H+ [endoplasmic reticulum] + Pi [endoplasmic reticulum]. HMR_1910, no gene assigned. PMID 15209530.
- ATP [cytosol] + cholesterol [cytosol] + H2O [cytosol] → ADP [cytosol] + cholesterol [extracellular] + H+ [cytosol] + Pi [cytosol]. HMR_1911, encoded by (ABCG5 and ABCG8) or ABCG1 or ABCA1. PMID 12663868, 16622704, 17404808.
- cholesterol + PAPS → cholesterol-sulfate + H+ + PAP in the cytosol. HMR_1919 (EC 2.8.2.2), encoded by SULT2B1 or ENSMMUG00000022330.
- cholesterol-sulfate [cytosol] ⇌ cholesterol-sulfate [endoplasmic reticulum]. HMR 7949, no gene assigned.
- cholesterol-sulfate [cytosol] → cholesterol-sulfate [extracellular]. Transport of Cholesterol Sulfate, Extracellular Space, within Lipoproteins, no gene assigned. PMID 10998465.
- cholesterol [cytosol] ⇌ cholesterol [mitochondria]. HMR_1915, no gene assigned.
- cholesterol [lysosome] ⇌ cholesterol [mitochondria]. HMR_5046, encoded by STARD3.
- cholesterol [endoplasmic reticulum] ⇌ cholesterol [mitochondria]. Cholesterol Intracellular Transport, no gene assigned. PMID 12370263, 12770731.
- cholesterol [cytosol] ⇌ cholesterol [lysosome]. HMR_1917, encoded by HDLBP or NPC1.
- cholesterol [lysosome] ⇌ cholesterol [endoplasmic reticulum]. HMR_5045, no gene assigned.
- cholesterol [cytosol] ⇌ cholesterol [endoplasmic reticulum]. HMR_1530, no gene assigned.
- ATP [endoplasmic reticulum] + cholesterol [endoplasmic reticulum] + H2O [endoplasmic reticulum] → ADP [endoplasmic reticulum] + cholesterol [extracellular] + H+ [endoplasmic reticulum] + Pi [endoplasmic reticulum]. ATP-Binding Cassette (ABC) Tcdb:3.A.1.204.5, encoded by ABCG5 and ABCG8. PMID 15209530.
- cholesterol [cytosol] ⇌ cholesterol [Golgi apparatus]. HMR 1916, encoded by HDLBP or NPC1.
- ATP [cytosol] + cholesterol [Golgi apparatus] + H2O [cytosol] → ADP [cytosol] + cholesterol [cytosol] + H+ [cytosol] + Pi [cytosol]. HMR_8661, encoded by ABCA1.
- fructose [cytosol] ⇌ fructose [extracellular]. HMR_4321, encoded by SLC2A9 or ENSMMUG00000009106 or SLC2A8 or SLC2A2 or SLC2A5 or SLC2A7. PMID 12750891.
- fructose [extracellular] + Na+ [extracellular] → fructose [cytosol] + Na+ [cytosol]. HMR_8872, encoded by SLC5A9.
- inositol [cytosol] ⇌ inositol [extracellular]. HMR_4861, encoded by SLC2A13. PMID 10785372, 1313850, 1992775, 3085711, 7822436, 8240303.
- inositol [extracellular] + 2 Na+ [extracellular] → inositol [cytosol] + 2 Na+ [cytosol]. HMR_8912, encoded by SLC5A11.
- inositol [cytosol] → inositol [endoplasmic reticulum]. HMR_4860, no gene assigned. PMID 10785372, 1313850, 1992775, 3085711, 7822436, 8240303.
- H+ [extracellular] + inositol [extracellular] → H+ [cytosol] + inositol [cytosol]. HMR_9611, encoded by SLC2A13.
- ribose [cytosol] ⇌ ribose [extracellular]. HMR_4958, no gene assigned. PMID 15234337.
- H+ [extracellular] + ribose [extracellular] → H+ [cytosol] + ribose [cytosol]. Ribose Transport in via Proton Symporter, no gene assigned. PMID 15234337.
- Na+ [extracellular] + thymidine [extracellular] → Na+ [cytosol] + thymidine [cytosol]. HMR_4983, encoded by SLC28A1. PMID 12856181, 10772724.
- thymidine [cytosol] ⇌ thymidine [extracellular]. HMR_5034, encoded by SLC29A2. PMID 12838422, 12006583, 14747464, 16595656, 17187757, 17279066, 7479738.
- 2 Na+ [extracellular] + thymidine [extracellular] → 2 Na+ [cytosol] + thymidine [cytosol]. HMR_6356, encoded by SLC28A3. PMID 12856181.
- thymidine [cytosol] ⇌ thymidine [lysosome]. HMR_7726, encoded by SLC29A3.
- H+ [extracellular] + thymidine [extracellular] ⇌ H+ [cytosol] + thymidine [cytosol]. Thymidine Transport in via Proton Symport Reversible, encoded by SLC28A3.
- nicotinate [cytosol] ⇌ nicotinate [extracellular]. HMR_4989, no gene assigned. PMID 17928533.
- H+ [extracellular] + nicotinate [extracellular] → H+ [cytosol] + nicotinate [cytosol]. Transport of Nicotinate, encoded by SLC22A13. PMID 18411268, 15728713.
- Na+ [extracellular] + nicotinate [extracellular] ⇌ Na+ [cytosol] + nicotinate [cytosol]. Nicotinate Transport by Smct1, encoded by SLC5A8.
- creatine [cytosol] ⇌ creatine [extracellular]. HMR_4992, encoded by SLC6A8. PMID 11165387, 12110547, 12145274, 15918910, 3896131, 9386672.
- creatine [extracellular] + 2 Na+ [extracellular] → creatine [cytosol] + 2 Na+ [cytosol]. HMR_8429, encoded by SLC6A8.
- creatine [cytosol] → creatine [mitochondria]. HMR_8428, no gene assigned.
- histamine [cytosol] ⇌ histamine [extracellular]. HMR_4999, encoded by SLC22A2 or SLC22A3 or SLC22A1. PMID 12883891.
- histamine + SAM → H+ + SAH + N-methylhistamine in the extracellular. S-Adenosyl-L-Methionine:Histamine N-Tele-Methyltransferase, Extracellular, encoded by ENSMMUG00000006918. PMID 12358773.
- cytidine [cytosol] ⇌ cytidine [extracellular]. HMR_5003, encoded by SLC29A2. PMID 12838422, 12006583, 14747464, 16595656, 17187757, 17279066, 7479738.
- cytidine [extracellular] + Na+ [extracellular] → cytidine [cytosol] + Na+ [cytosol]. HMR_5038, encoded by SLC28A1. PMID 12856181, 10772724.
- cytidine [cytosol] ⇌ cytidine [nucleus]. HMR_8447, no gene assigned.
- cytidine [cytosol] ⇌ cytidine [lysosome]. HMR_7722, encoded by SLC29A3.
- cytidine [extracellular] + H+ [extracellular] ⇌ cytidine [cytosol] + H+ [cytosol]. Cytidine Transport in via Proton Symport, Reversible, encoded by SLC28A3.
- cytidine [extracellular] + 2 Na+ [extracellular] → cytidine [cytosol] + 2 Na+ [cytosol]. HMR_6361, encoded by SLC28A3. PMID 12856181.
- deoxyuridine [cytosol] ⇌ deoxyuridine [extracellular]. HMR_5008, encoded by SLC29A2. PMID 12838422, 12006583, 14747464, 16595656, 17187757, 17279066, 7479738.
- deoxyuridine [extracellular] + Na+ [extracellular] → deoxyuridine [cytosol] + Na+ [cytosol]. HMR_6352, encoded by SLC28A2 or SLC28A3 or SLC28A1. PMID 12856181, 10772724.
- deoxyuridine [cytosol] ⇌ deoxyuridine [nucleus]. HMR_8868, no gene assigned.
- deoxyuridine [extracellular] + 2 Na+ [extracellular] → deoxyuridine [cytosol] + 2 Na+ [cytosol]. HMR 6362, encoded by SLC28A3. PMID 12856181.
- spermine [cytosol] ⇌ spermine [extracellular]. HMR_5013, encoded by SLC22A1. PMID 1526979.
- H+ [cytosol] + spermine [extracellular] ⇌ H+ [extracellular] + spermine [cytosol]. Spermine Transport via Proton Antiport, no gene assigned. PMID 21749716.
- spermine [cytosol] ⇌ spermine [peroxisome]. HMR_6928, no gene assigned.
- ascorbate [extracellular] + Na+ [extracellular] → ascorbate [cytosol] + Na+ [cytosol]. HMR_5021, encoded by SLC23A1 or SLC23A2. PMID 14977409.
- ascorbate [cytosol] ⇌ ascorbate [extracellular]. HMR_8618, no gene assigned.
- ascorbate [extracellular] + 2 Na+ [extracellular] → ascorbate [cytosol] + 2 Na+ [cytosol]. HMR_6275, encoded by SLC23A1 or SLC23A2. PMID 12845532.
- ascorbate [extracellular] + ATP [cytosol] + H2O [cytosol] + 2 Na+ [extracellular] → ADP [cytosol] + ascorbate [cytosol] + H+ [cytosol] + 2 Na+ [cytosol] + Pi [cytosol]. Transport of L-Ascorbate by Svct1 Or Svct2 Transporter, encoded by SLC23A1 or SLC23A2. PMID 18094143, 11396616, 17222174.
- uridine [cytosol] ⇌ uridine [extracellular]. HMR_5035, encoded by SLC29A2. PMID 12838422, 12006583, 14747464, 16595656, 17187757, 17279066, 7479738.
- Na+ [extracellular] + uridine [extracellular] → Na+ [cytosol] + uridine [cytosol]. HMR_6351, encoded by SLC28A2 or SLC28A1. PMID 12856181, 10772724.
- uridine [cytosol] ⇌ uridine [nucleus]. HMR_8862, no gene assigned.
- uridine [cytosol] ⇌ uridine [lysosome]. HMR_7718, encoded by SLC29A3.
- H+ [extracellular] + uridine [extracellular] ⇌ H+ [cytosol] + uridine [cytosol]. Uridine Transport in via Proton Symport Reversible, encoded by SLC28A3.
- 2 Na+ [extracellular] + uridine [extracellular] → 2 Na+ [cytosol] + uridine [cytosol]. HMR_6358, encoded by SLC28A3. PMID 12856181.
- guanosine [cytosol] ⇌ guanosine [extracellular]. HMR_5037, encoded by SLC29A2. PMID 12838422, 12006583, 14747464, 16595656, 17187757, 17279066, 7479738.
- guanosine [extracellular] + Na+ [extracellular] → guanosine [cytosol] + Na+ [cytosol]. HMR_5129, encoded by SLC28A2 or SLC28A3. PMID 12856181, 10772724.
- guanosine [cytosol] ⇌ guanosine [lysosome]. HMR_7729, encoded by SLC29A3.
- guanosine [extracellular] + H+ [extracellular] ⇌ guanosine [cytosol] + H+ [cytosol]. Guanosine Transport in via Proton Symport Reversible, encoded by SLC28A3.